2585119.3 (emmamglass/ProbioticsAndWomensHealth): Fructose and mannose metabolism
Organism: Alistipes dispar
10 reactions and 16 genes.
The model file names no subsystems; reactions are grouped by the subsystem or pathway that their identifiers have in BiGG, VMH, KEGG or MetaCyc, so a group may be only a fragment of its pathway.
Gene identifiers with a prefix, such as ada:A5CPEGH6_09530, appear to be sequence matches in KEGG and can belong to other species.

reaction | equation | compartment | EC | gene rule | PMID
rxn38459_c: D-Fructose 1-phosphate D-glyceraldehyde-3-phosphate-lyase | D-fructose-1-phosphate <=> D-Glyceraldehyde + Glycerone-phosphate | cytosol | 4.1.2.13 | ada:A5CPEGH6_09530 or ada:A5CPEGH6_11740 | -
rxn08113_c: D-Allose-6-Phosphate Aldose-Ketose-Isomerase | D-Allose 6-phosphate <=> Allulose 6-phosphate | cytosol | 5.3.1.- | pcay:FRD00_24375 or ada:A5CPEGH6_18870 | -
rxn33633_c: Mannose-1-Phosphate Guanylyltransferase | D-Mannose1-phosphate + GTP => GDP-mannose + PPi | cytosol | 2.7.7.13 | ful:C4N20_04100 or ada:A5CPEGH6_17960 | -
rxn38114_c: GDP-D-mannose 4,6-dehydratase | GDP-mannose => H2O + GDP-4-dehydro-D-rhamnose | cytosol | 4.2.1.47 | ada:A5CPEGH6_13590 | -
rxn32399_c: GDP-L-fucose synthase | GDP-4-dehydro-D-rhamnose + NADPH + H+ <=> GDP-L-fucose + NADP | cytosol | 1.1.1.271 | ada:A5CPEGH6_13600 | -
rxn15088_c: beta-D-Fructan fructohydrolase | Levan + H2O <=> D-Fructose | cytosol | 3.2.1.80 | marf:CJ739_2575 or ada:A5CPEGH6_11550 | -
rxn32658_c: ATP:D-fructose 6-phosphotransferase | ATP + D-Fructose <=> ADP + H+ + 6-O-phosphonato-beta-D-fructofuranose | cytosol | 2.7.1.1, 2.7.1.4 | ada:A5CPEGH6_11570 or bme:BMEI1779 | -
rxn32684_c: D-mannose-6-phosphate aldose-ketose-isomerase | D-mannose-6-phosphate <=> 6-O-phosphonato-beta-D-fructofuranose | cytosol | 5.3.1.8 | ada:A5CPEGH6_19320 or obt:OPIT5_14900 | -
rxn15298_c: Diphosphate:Beta-D-Fructose-6-Phosphate 1-Phosphotransferase | PPi + 6-O-phosphonato-beta-D-fructofuranose <=> Phosphate + H+ + 1,6-di-O-phosphonato-beta-D-fructofuranose | cytosol | 2.7.1.90 | ada:A5CPEGH6_20180 | -
rxn32754_c: D-Mannose 6-phosphate 1,6-phosphomutase | D-Mannose1-phosphate <=> D-mannose-6-phosphate | cytosol | 5.4.2.8 | ada:A5CPEGH6_21920 | -